A KEGG organism pathway
Organism: Dyella kyungheensis (Prokaryotes > Bacteria > other Gammaproteobacteria > Dyella)
Genes are placed on KEGG's reference pathway by orthology. The organism may not use every step.
Only part of this genome's gene assignments is listed here.

## Reaction sequence 1
1. Phosphoenolpyruvate + CO2 => Oxaloacetate. Orthophosphate + Oxaloacetate <=> H2O + Phosphoenolpyruvate + CO2 (R00345, EC 4.1.1.31). Catalysed by phosphoenolpyruvate carboxylase: ppc (ACN9MB_18930).
2. Oxaloacetate => (S)-Malate. (S)-Malate + NAD+ <=> Oxaloacetate + NADH + H+ (R00342, EC 1.1.1.37). Catalysed by malate dehydrogenase: ACN9MB_14315.

## Reaction sequence 2 (genes listed for only part of it)
1. CO2 + D-Ribulose 1,5-bisphosphate => 3-Phospho-D-glycerate. Reaction R00024.
2. 3-Phospho-D-glycerate => 3-Phospho-D-glyceroyl phosphate. Reaction R01512.
3. 3-Phospho-D-glyceroyl phosphate => D-Glyceraldehyde 3-phosphate. D-Glyceraldehyde 3-phosphate + Orthophosphate + NAD+ <=> 3-Phospho-D-glyceroyl phosphate + NADH + H+ (R01061, EC 1.2.1.12). Catalysed by glyceraldehyde 3-phosphate dehydrogenase (phosphorylating): gap (ACN9MB_04025).
4. D-Glyceraldehyde 3-phosphate <=> Glycerone phosphate (R01015, EC 5.3.1.1). Catalysed by triosephosphate isomerase (TIM): tpiA (ACN9MB_12240).
5. D-Glyceraldehyde 3-phosphate + Glycerone phosphate => D-Fructose 1,6-bisphosphate. D-Fructose 1,6-bisphosphate <=> Glycerone phosphate + D-Glyceraldehyde 3-phosphate (R01068, EC 4.1.2.13). Catalysed by fructose-bisphosphate aldolase, class I: ACN9MB_04055.
6. D-Fructose 1,6-bisphosphate => D-Fructose 6-phosphate. D-Fructose 1,6-bisphosphate + H2O <=> D-Fructose 6-phosphate + Orthophosphate (R00762, EC 3.1.3.11). Catalysed by fructose-1,6-bisphosphatase I: ACN9MB_00125.
7. D-Fructose 6-phosphate + D-Glyceraldehyde 3-phosphate <=> D-Erythrose 4-phosphate + D-Xylulose 5-phosphate (R01067, EC 2.2.1.1). Catalysed by transketolase: tkt (ACN9MB_04065), tkt (ACN9MB_06920).
8. D-Erythrose 4-phosphate + Glycerone phosphate => Sedoheptulose 1,7-bisphosphate. Sedoheptulose 1,7-bisphosphate <=> Glycerone phosphate + D-Erythrose 4-phosphate (R01829, EC 4.1.2.13). Catalysed by fructose-bisphosphate aldolase, class I: ACN9MB_04055.
9. From the product of step 7: D-Erythrose 4-phosphate + D-Fructose 6-phosphate => Sedoheptulose 7-phosphate + D-Glyceraldehyde 3-phosphate. Sedoheptulose 7-phosphate + D-Glyceraldehyde 3-phosphate <=> D-Erythrose 4-phosphate + D-Fructose 6-phosphate (R08575, EC 2.2.1.2). Catalysed by transaldolase: tal (ACN9MB_03600).
10. From the product of step 8: Sedoheptulose 1,7-bisphosphate => Sedoheptulose 7-phosphate. Reaction R01845.
11. Sedoheptulose 7-phosphate + D-Glyceraldehyde 3-phosphate <=> D-Ribose 5-phosphate + D-Xylulose 5-phosphate (R01641, EC 2.2.1.1). Catalysed by transketolase: tkt.
12. D-Ribose 5-phosphate <=> D-Ribulose 5-phosphate (R01056, EC 5.3.1.6). Catalysed by ribose 5-phosphate isomerase A: rpiA (ACN9MB_19440).
13. From the product of step 11: D-Xylulose 5-phosphate => D-Ribulose 5-phosphate. Reaction R01529.
14. D-Ribulose 5-phosphate => D-Ribulose 1,5-bisphosphate. Reaction R01523.

Name of this pathway: Carbon fixation in photosynthetic organisms - Dyella kyungheensis
KEGG pathway dky00710
Class: Metabolism > Energy metabolism

## Modules complete in this genome
CAM (Crassulacean acid metabolism), dark (M00168)
